Organism: Halomonas binhaiensis. Proteins placed by automatic annotation (unreviewed entries).

Member: molybdopterin synthase (EC 2.8.1.12). Genes: moaE (E4T21_11360, A0A5C1NJV0)
  2 [molybdopterin-synthase sulfur-carrier protein]-C-terminal-Gly-aminoethanethioate + cyclic pyranopterin phosphate + H2O = molybdopterin + 2 [molybdopterin-synthase sulfur-carrier protein]-C-terminal Gly-Gly + 2 H(+) [RHEA:26333]
Member: molybdopterin molybdotransferase (EC 2.10.1.1). Genes: E4T21_09365 (A0A5C1NGG7), E4T21_11370 (A0A5C1NGU8)
  adenylyl-molybdopterin + molybdate = Mo-molybdopterin + AMP + H(+) [RHEA:35047]
Member: GTP 3',8-cyclase (EC 4.1.99.22). Genes: moaA (E4T21_11355, A0A5C1NI22)
  GTP + AH2 + S-adenosyl-L-methionine = (8S)-3',8-cyclo-7,8-dihydroguanosine 5'-triphosphate + 5'-deoxyadenosine + L-methionine + A + H(+) [RHEA:49576]
Member: cyclic pyranopterin monophosphate synthase (EC 4.6.1.17). Genes: moaC (E4T21_11365, A0A5C1NGQ5)
  (8S)-3',8-cyclo-7,8-dihydroguanosine 5'-triphosphate = cyclic pyranopterin phosphate + diphosphate [RHEA:49580]
Other members. Genes: moaB (E4T21_09370, A0A5C1NEU0), moaB (E4T21_08420, A0A5C1NHB2)

Pathway: molybdopterin biosynthesis (cofactor biosynthesis) in Halomonas binhaiensis.
